Dimethylallyl diphosphate biosynthesis in Colletotrichum sublineola

Class: Isoprenoid biosynthesis. Proteins placed by automatic annotation (unreviewed entries).

Sub-pathway: dimethylallyl diphosphate from isopentenyl diphosphate
Step 1 of 1: isopentenyl-diphosphate Delta-isomerase (EC 5.3.3.2). Genes: CSUB01_11112 (A0A066XWP9)
  isopentenyl diphosphate = dimethylallyl diphosphate [RHEA:23284]
